# Scf00021.g2931 targets (part 1 of 2)

Organism: Utricularia gibba
Source: PlantRegMap
Method: promoter scan with the factor's binding motif, no further support

Genes with the motif in their promoter (3331):
ctg09899.g26568, ctg09942.g26575, ctg10061.g26598, ctg10179.g26607, ctg10190.g26611, ctg10261.g26615, ctg10345.g26620, ctg10412.g26623, ctg10416.g26624, ctg10416.g26625, ctg10527.g26636, ctg10527.g26637, ctg10553.g26639, ctg10568.g26641, ctg10650.g26654, ctg10681.g26663, ctg10963.g26692, ctg11217.g26715, ctg11521.g26744, ctg11848.g26778, ctg12048.g26799, ctg12124.g26804, ctg12200.g26813, ctg12243.g26817, ctg12392.g26828,
ctg12574.g26839, ctg12633.g26849, ctg12766.g26865, ctg12812.g26869, ctg12924.g26878, ctg13318.g26914, ctg13646.g26944, ctg14069.g26975, ctg15773.g27093, ctg15829.g27102, ctg16329.g27122, ctg16356.g27126, ctg16663.g27144, ctg17348.g27186, ctg18094.g27249, ctg18208.g27254, ctg18208.g27255, ctg19904.g27365, ctg20872.g27412, ctg21361.g27433, ctg21610.g27444, ctg21898.g27454, ctg22098.g27469, ctg22693.g27485, ctg23923.g27535,
ctg23978.g27539, ctg24286.g27550, ctg24433.g27559, ctg24789.g27575, ctg24992.g27583, ctg25271.g27607, ctg25466.g27616, ctg27312.g27670, ctg27422.g27676, ctg27575.g27678, ctg28543.g27718, ctg29490.g27753, ctg32520.g27852, ctg32961.g27867, ctg35163.g27942, ctg35370.g27953, ctg35425.g27954, ctg36254.g27983, ctg37279.g28013, ctg43169.g28154, ctg46889.g28219, ctg47061.g28222, ctg48314.g28254, ctg49125.g28274, ctg55244.g28387,
ctg59745.g28447, Scf00001.g100, Scf00001.g104, Scf00001.g112, Scf00001.g113, Scf00001.g118, Scf00001.g119, Scf00001.g121, Scf00001.g122, Scf00001.g143, Scf00001.g144, Scf00001.g157, Scf00001.g164, Scf00001.g165, Scf00001.g166, Scf00001.g167, Scf00001.g169, Scf00001.g170, Scf00001.g171, Scf00001.g173, Scf00001.g178, Scf00001.g190, Scf00001.g203, Scf00001.g219, Scf00001.g220,
Scf00001.g223, Scf00001.g225, Scf00001.g226, Scf00001.g23, Scf00001.g230, Scf00001.g233, Scf00001.g260, Scf00001.g264, Scf00001.g269, Scf00001.g27, Scf00001.g272, Scf00001.g277, Scf00001.g288, Scf00001.g299, Scf00001.g3, Scf00001.g314, Scf00001.g331, Scf00001.g332, Scf00001.g341, Scf00001.g342, Scf00001.g348, Scf00001.g352, Scf00001.g356, Scf00001.g372, Scf00001.g375,
Scf00001.g377, Scf00001.g381, Scf00001.g382, Scf00001.g41, Scf00001.g50, Scf00001.g51, Scf00001.g56, Scf00001.g57, Scf00001.g58, Scf00001.g69, Scf00001.g79, Scf00001.g84, Scf00001.g86, Scf00001.g9, Scf00001.g95, Scf00002.g410, Scf00002.g415, Scf00002.g420, Scf00002.g421, Scf00002.g423, Scf00002.g437, Scf00002.g443, Scf00002.g451, Scf00002.g452, Scf00002.g481,
Scf00002.g485, Scf00002.g486, Scf00002.g489, Scf00002.g494, Scf00002.g495, Scf00002.g496, Scf00002.g512, Scf00002.g513, Scf00002.g518, Scf00002.g530, Scf00002.g545, Scf00002.g552, Scf00002.g554, Scf00002.g581, Scf00003.g586, Scf00003.g596, Scf00003.g602, Scf00003.g606, Scf00003.g612, Scf00003.g628, Scf00003.g630, Scf00003.g641, Scf00003.g646, Scf00003.g647, Scf00003.g648,
Scf00003.g658, Scf00003.g662, Scf00003.g671, Scf00003.g676, Scf00003.g703, Scf00003.g709, Scf00003.g715, Scf00004.g747, Scf00004.g758, Scf00004.g789, Scf00004.g790, Scf00004.g808, Scf00004.g828, Scf00004.g857, Scf00004.g861, Scf00004.g868, Scf00004.g881, Scf00004.g882, Scf00004.g892, Scf00004.g895, Scf00004.g900, Scf00004.g901, Scf00004.g902, Scf00004.g915, Scf00005.g1006,
Scf00005.g1021, Scf00005.g1035, Scf00005.g1036, Scf00005.g1065, Scf00005.g943, Scf00005.g946, Scf00005.g947, Scf00005.g969, Scf00005.g994, Scf00006.g1069, Scf00006.g1081, Scf00006.g1082, Scf00006.g1084, Scf00006.g1088, Scf00006.g1094, Scf00006.g1100, Scf00006.g1111, Scf00006.g1121, Scf00006.g1122, Scf00006.g1136, Scf00006.g1170, Scf00006.g1179, Scf00006.g1180, Scf00006.g1184, Scf00006.g1187,
Scf00006.g1195, Scf00006.g1196, Scf00007.g1209, Scf00007.g1222, Scf00007.g1237, Scf00007.g1238, Scf00007.g1249, Scf00007.g1267, Scf00007.g1275, Scf00007.g1300, Scf00007.g1310, Scf00007.g1317, Scf00007.g1323, Scf00007.g1324, Scf00007.g1327, Scf00007.g1328, Scf00007.g1330, Scf00007.g1332, Scf00008.g1341, Scf00008.g1342, Scf00008.g1348, Scf00008.g1397, Scf00008.g1407, Scf00008.g1408, Scf00008.g1437,
Scf00008.g1438, Scf00008.g1441, Scf00008.g1443, Scf00008.g1468, Scf00009.g1481, Scf00009.g1486, Scf00009.g1500, Scf00009.g1518, Scf00009.g1519, Scf00009.g1528, Scf00009.g1530, Scf00009.g1539, Scf00009.g1541, Scf00009.g1544, Scf00009.g1557, Scf00009.g1558, Scf00009.g1562, Scf00009.g1576, Scf00009.g1580, Scf00010.g1593, Scf00010.g1595, Scf00010.g1599, Scf00010.g1603, Scf00010.g1611, Scf00010.g1614,
Scf00010.g1623, Scf00010.g1624, Scf00010.g1625, Scf00010.g1629, Scf00010.g1635, Scf00010.g1653, Scf00010.g1654, Scf00010.g1663, Scf00010.g1679, Scf00010.g1684, Scf00010.g1692, Scf00010.g1693, Scf00010.g1707, Scf00011.g1733, Scf00011.g1734, Scf00011.g1752, Scf00011.g1759, Scf00011.g1778, Scf00011.g1795, Scf00011.g1796, Scf00011.g1800, Scf00011.g1820, Scf00012.g1828, Scf00012.g1829, Scf00012.g1833,
Scf00012.g1834, Scf00012.g1836, Scf00012.g1837, Scf00012.g1838, Scf00012.g1839, Scf00012.g1848, Scf00012.g1852, Scf00012.g1857, Scf00012.g1864, Scf00012.g1865, Scf00012.g1877, Scf00012.g1878, Scf00012.g1885, Scf00012.g1889, Scf00012.g1894, Scf00012.g1896, Scf00012.g1897, Scf00012.g1898, Scf00012.g1911, Scf00012.g1921, Scf00012.g1922, Scf00013.g1952, Scf00013.g1954, Scf00013.g1961, Scf00013.g1974,
Scf00013.g1977, Scf00013.g1982, Scf00013.g1992, Scf00013.g2019, Scf00013.g2020, Scf00013.g2022, Scf00013.g2023, Scf00013.g2042, Scf00013.g2043, Scf00013.g2060, Scf00014.g2080, Scf00014.g2085, Scf00014.g2090, Scf00014.g2110, Scf00014.g2145, Scf00014.g2152, Scf00015.g2153, Scf00015.g2156, Scf00015.g2162, Scf00015.g2163, Scf00015.g2183, Scf00015.g2184, Scf00015.g2189, Scf00015.g2192, Scf00015.g2199,
Scf00015.g2201, Scf00015.g2221, Scf00015.g2223, Scf00015.g2225, Scf00015.g2231, Scf00015.g2232, Scf00015.g2244, Scf00015.g2245, Scf00015.g2251, Scf00015.g2258, Scf00015.g2260, Scf00015.g2265, Scf00015.g2266, Scf00016.g2288, Scf00016.g2296, Scf00016.g2324, Scf00016.g2330, Scf00016.g2334, Scf00016.g2338, Scf00016.g2341, Scf00016.g2342, Scf00016.g2343, Scf00016.g2347, Scf00016.g2353, Scf00016.g2355,
Scf00016.g2356, Scf00016.g2365, Scf00016.g2370, Scf00016.g2377, Scf00016.g2379, Scf00016.g2386, Scf00016.g2391, Scf00016.g2398, Scf00017.g2406, Scf00017.g2407, Scf00017.g2418, Scf00017.g2426, Scf00017.g2427, Scf00017.g2433, Scf00017.g2439, Scf00017.g2461, Scf00017.g2468, Scf00017.g2469, Scf00017.g2473, Scf00017.g2482, Scf00017.g2498, Scf00017.g2503, Scf00018.g2540, Scf00018.g2554, Scf00018.g2556,
Scf00018.g2562, Scf00018.g2565, Scf00018.g2570, Scf00018.g2571, Scf00018.g2574, Scf00018.g2581, Scf00018.g2584, Scf00018.g2585, Scf00018.g2586, Scf00018.g2603, Scf00018.g2614, Scf00018.g2615, Scf00018.g2633, Scf00018.g2638, Scf00018.g2641, Scf00019.g2646, Scf00019.g2650, Scf00019.g2651, Scf00019.g2652, Scf00019.g2656, Scf00019.g2666, Scf00019.g2668, Scf00019.g2669, Scf00019.g2671, Scf00019.g2674,
Scf00019.g2727, Scf00019.g2737, Scf00020.g2765, Scf00020.g2766, Scf00020.g2770, Scf00020.g2776, Scf00020.g2785, Scf00020.g2786, Scf00020.g2787, Scf00020.g2789, Scf00020.g2804, Scf00020.g2807, Scf00020.g2808, Scf00020.g2823, Scf00020.g2824, Scf00020.g2825, Scf00020.g2827, Scf00020.g2831, Scf00020.g2838, Scf00020.g2839, Scf00020.g2840, Scf00020.g2842, Scf00020.g2857, Scf00021.g2860, Scf00021.g2863,
Scf00021.g2865, Scf00021.g2866, Scf00021.g2871, Scf00021.g2887, Scf00021.g2888, Scf00021.g2918, Scf00021.g2921, Scf00021.g2922, Scf00021.g2935, Scf00021.g2952, Scf00021.g2968, Scf00021.g2974, Scf00022.g2979, Scf00022.g2986, Scf00022.g2989, Scf00022.g2997, Scf00022.g2998, Scf00022.g3012, Scf00022.g3013, Scf00022.g3026, Scf00022.g3041, Scf00022.g3050, Scf00022.g3058, Scf00022.g3059, Scf00022.g3063,
Scf00022.g3064, Scf00023.g3076, Scf00023.g3080, Scf00023.g3087, Scf00023.g3109, Scf00023.g3112, Scf00023.g3129, Scf00023.g3131, Scf00023.g3132, Scf00023.g3134, Scf00023.g3144, Scf00023.g3146, Scf00023.g3162, Scf00023.g3165, Scf00024.g3180, Scf00024.g3184, Scf00024.g3185, Scf00024.g3192, Scf00024.g3193, Scf00024.g3194, Scf00024.g3196, Scf00024.g3197, Scf00024.g3205, Scf00024.g3212, Scf00024.g3218,
Scf00025.g3249, Scf00025.g3256, Scf00025.g3261, Scf00025.g3280, Scf00025.g3300, Scf00025.g3305, Scf00025.g3310, Scf00025.g3316, Scf00025.g3317, Scf00025.g3322, Scf00025.g3336, Scf00026.g3347, Scf00026.g3355, Scf00026.g3362, Scf00026.g3371, Scf00026.g3374, Scf00026.g3384, Scf00026.g3392, Scf00026.g3393, Scf00026.g3399, Scf00026.g3401, Scf00026.g3404, Scf00026.g3413, Scf00026.g3415, Scf00026.g3416,
Scf00026.g3426, Scf00027.g3432, Scf00027.g3438, Scf00027.g3451, Scf00027.g3461, Scf00027.g3465, Scf00027.g3470, Scf00027.g3479, Scf00027.g3499, Scf00027.g3503, Scf00027.g3515, Scf00028.g3528, Scf00028.g3550, Scf00028.g3558, Scf00028.g3560, Scf00028.g3563, Scf00028.g3571, Scf00028.g3583, Scf00028.g3585, Scf00028.g3588, Scf00028.g3589, Scf00028.g3600, Scf00028.g3621, Scf00029.g3643, Scf00029.g3645,
Scf00029.g3646, Scf00029.g3659, Scf00029.g3664, Scf00029.g3668, Scf00029.g3670, Scf00029.g3684, Scf00029.g3694, Scf00029.g3706, Scf00029.g3707, Scf00029.g3708, Scf00029.g3717, Scf00029.g3735, Scf00029.g3736, Scf00029.g3737, Scf00029.g3742, Scf00030.g3749, Scf00030.g3751, Scf00030.g3762, Scf00030.g3782, Scf00030.g3789, Scf00030.g3807, Scf00031.g3841, Scf00031.g3848, Scf00031.g3863, Scf00031.g3865,
Scf00031.g3869, Scf00031.g3870, Scf00031.g3879, Scf00031.g3889, Scf00031.g3900, Scf00031.g3901, Scf00031.g3907, Scf00031.g3911, Scf00031.g3914, Scf00031.g3926, Scf00031.g3928, Scf00031.g3929, Scf00031.g3937, Scf00032.g3950, Scf00032.g3963, Scf00032.g3966, Scf00032.g3972, Scf00032.g3973, Scf00032.g3974, Scf00032.g3981, Scf00032.g3999, Scf00032.g4009, Scf00033.g4024, Scf00033.g4025, Scf00033.g4030,
Scf00033.g4052, Scf00033.g4054, Scf00033.g4070, Scf00033.g4073, Scf00033.g4074, Scf00033.g4078, Scf00033.g4094, Scf00033.g4097, Scf00033.g4098, Scf00033.g4099, Scf00034.g4112, Scf00034.g4115, Scf00034.g4116, Scf00034.g4121, Scf00034.g4122, Scf00034.g4125, Scf00034.g4135, Scf00034.g4145, Scf00034.g4155, Scf00034.g4156, Scf00034.g4160, Scf00034.g4161, Scf00034.g4162, Scf00034.g4163, Scf00034.g4178,
Scf00034.g4188, Scf00035.g4200, Scf00035.g4203, Scf00035.g4207, Scf00035.g4208, Scf00035.g4227, Scf00035.g4228, Scf00035.g4240, Scf00035.g4247, Scf00035.g4248, Scf00035.g4250, Scf00035.g4259, Scf00035.g4260, Scf00035.g4266, Scf00035.g4282, Scf00035.g4285, Scf00036.g4295, Scf00036.g4306, Scf00036.g4325, Scf00036.g4327, Scf00036.g4336, Scf00036.g4338, Scf00036.g4348, Scf00036.g4358, Scf00036.g4361,
Scf00036.g4363, Scf00037.g4375, Scf00037.g4380, Scf00037.g4388, Scf00037.g4389, Scf00037.g4405, Scf00037.g4415, Scf00037.g4442, Scf00038.g4467, Scf00038.g4468, Scf00038.g4469, Scf00038.g4470, Scf00038.g4503, Scf00038.g4509, Scf00038.g4513, Scf00038.g4522, Scf00038.g4523, Scf00038.g4527, Scf00039.g4544, Scf00039.g4563, Scf00039.g4569, Scf00039.g4586, Scf00039.g4608, Scf00039.g4609, Scf00039.g4620,
Scf00040.g4625, Scf00040.g4631, Scf00040.g4640, Scf00040.g4652, Scf00040.g4668, Scf00040.g4669, Scf00040.g4672, Scf00040.g4678, Scf00040.g4697, Scf00040.g4698, Scf00041.g4714, Scf00041.g4715, Scf00041.g4731, Scf00041.g4756, Scf00041.g4761, Scf00041.g4764, Scf00041.g4784, Scf00041.g4787, Scf00041.g4790, Scf00042.g4813, Scf00042.g4814, Scf00042.g4827, Scf00042.g4830, Scf00042.g4842, Scf00042.g4845,
Scf00042.g4848, Scf00042.g4852, Scf00042.g4853, Scf00042.g4864, Scf00042.g4874, Scf00042.g4875, Scf00043.g4886, Scf00043.g4920, Scf00043.g4921, Scf00043.g4925, Scf00043.g4929, Scf00043.g4930, Scf00043.g4949, Scf00043.g4953, Scf00043.g4954, Scf00043.g4958, Scf00043.g4965, Scf00044.g4982, Scf00044.g4986, Scf00044.g5006, Scf00044.g5009, Scf00044.g5011, Scf00044.g5013, Scf00044.g5035, Scf00044.g5036,
Scf00044.g5038, Scf00044.g5043, Scf00045.g5067, Scf00045.g5068, Scf00045.g5084, Scf00045.g5090, Scf00045.g5095, Scf00045.g5097, Scf00045.g5101, Scf00045.g5102, Scf00045.g5103, Scf00045.g5111, Scf00046.g5121, Scf00046.g5126, Scf00046.g5129, Scf00046.g5135, Scf00046.g5139, Scf00046.g5143, Scf00046.g5152, Scf00046.g5153, Scf00046.g5155, Scf00046.g5156, Scf00046.g5158, Scf00046.g5162, Scf00046.g5163,
Scf00046.g5165, Scf00046.g5169, Scf00046.g5170, Scf00046.g5171, Scf00046.g5177, Scf00046.g5187, Scf00046.g5197, Scf00046.g5204, Scf00046.g5205, Scf00047.g5222, Scf00047.g5223, Scf00047.g5231, Scf00047.g5240, Scf00047.g5241, Scf00047.g5243, Scf00047.g5247, Scf00047.g5251, Scf00047.g5252, Scf00047.g5257, Scf00047.g5264, Scf00047.g5270, Scf00047.g5278, Scf00047.g5279, Scf00048.g5286, Scf00048.g5287,
Scf00048.g5293, Scf00048.g5296, Scf00048.g5298, Scf00048.g5300, Scf00048.g5312, Scf00048.g5317, Scf00048.g5322, Scf00048.g5323, Scf00048.g5330, Scf00048.g5335, Scf00048.g5344, Scf00048.g5345, Scf00049.g5349, Scf00049.g5379, Scf00049.g5380, Scf00049.g5384, Scf00049.g5387, Scf00049.g5394, Scf00049.g5397, Scf00049.g5398, Scf00049.g5401, Scf00049.g5402, Scf00049.g5423, Scf00049.g5424, Scf00050.g5447,
Scf00050.g5455, Scf00050.g5458, Scf00050.g5460, Scf00050.g5464, Scf00050.g5469, Scf00050.g5471, Scf00050.g5472, Scf00050.g5487, Scf00050.g5493, Scf00051.g5515, Scf00051.g5516, Scf00051.g5518, Scf00051.g5520, Scf00051.g5521, Scf00051.g5522, Scf00051.g5545, Scf00051.g5550, Scf00051.g5552, Scf00052.g5574, Scf00052.g5588, Scf00052.g5590, Scf00052.g5591, Scf00052.g5594, Scf00052.g5595, Scf00052.g5599,
Scf00052.g5606, Scf00052.g5609, Scf00052.g5617, Scf00052.g5630, Scf00053.g5649, Scf00053.g5650, Scf00053.g5659, Scf00053.g5666, Scf00053.g5667, Scf00053.g5669, Scf00053.g5676, Scf00053.g5691, Scf00053.g5704, Scf00053.g5715, Scf00054.g5722, Scf00054.g5723, Scf00054.g5728, Scf00054.g5730, Scf00054.g5756, Scf00054.g5761, Scf00054.g5764, Scf00054.g5767, Scf00054.g5773, Scf00054.g5775, Scf00054.g5776,
Scf00054.g5781, Scf00054.g5788, Scf00054.g5789, Scf00055.g5797, Scf00055.g5802, Scf00055.g5808, Scf00055.g5809, Scf00055.g5820, Scf00055.g5822, Scf00055.g5824, Scf00055.g5830, Scf00055.g5839, Scf00055.g5855, Scf00055.g5856, Scf00055.g5863, Scf00056.g5865, Scf00056.g5871, Scf00056.g5872, Scf00056.g5889, Scf00056.g5915, Scf00056.g5920, Scf00056.g5922, Scf00056.g5924, Scf00056.g5926, Scf00056.g5929,
Scf00057.g5973, Scf00057.g5974, Scf00057.g5983, Scf00057.g5991, Scf00057.g5996, Scf00058.g6025, Scf00058.g6026, Scf00058.g6027, Scf00058.g6036, Scf00058.g6046, Scf00058.g6056, Scf00058.g6058, Scf00058.g6060, Scf00058.g6061, Scf00058.g6062, Scf00058.g6065, Scf00058.g6069, Scf00059.g6077, Scf00059.g6088, Scf00059.g6095, Scf00059.g6112, Scf00059.g6124, Scf00059.g6128, Scf00059.g6142, Scf00059.g6143,
Scf00060.g6144, Scf00060.g6147, Scf00060.g6172, Scf00060.g6175, Scf00060.g6190, Scf00060.g6207, Scf00060.g6211, Scf00061.g6220, Scf00061.g6221, Scf00061.g6239, Scf00061.g6240, Scf00061.g6241, Scf00061.g6247, Scf00061.g6260, Scf00061.g6272, Scf00061.g6278, Scf00061.g6279, Scf00061.g6282, Scf00062.g6288, Scf00062.g6299, Scf00062.g6304, Scf00062.g6307, Scf00062.g6311, Scf00062.g6316, Scf00062.g6333,
Scf00063.g6356, Scf00063.g6375, Scf00063.g6406, Scf00063.g6421, Scf00064.g6425, Scf00064.g6435, Scf00064.g6437, Scf00064.g6455, Scf00064.g6471, Scf00064.g6482, Scf00064.g6484, Scf00064.g6490, Scf00066.g6528, Scf00066.g6529, Scf00066.g6538, Scf00066.g6539, Scf00066.g6546, Scf00066.g6548, Scf00066.g6549, Scf00066.g6557, Scf00066.g6582, Scf00067.g6599, Scf00067.g6609, Scf00067.g6623, Scf00067.g6624,
Scf00067.g6628, Scf00067.g6629, Scf00067.g6630, Scf00067.g6632, Scf00067.g6635, Scf00067.g6636, Scf00067.g6648, Scf00068.g6662, Scf00068.g6664, Scf00068.g6674, Scf00068.g6685, Scf00068.g6689, Scf00068.g6701, Scf00068.g6707, Scf00068.g6709, Scf00069.g6715, Scf00069.g6727, Scf00069.g6731, Scf00069.g6733, Scf00069.g6740, Scf00069.g6753, Scf00069.g6760, Scf00069.g6765, Scf00069.g6767, Scf00069.g6777,
Scf00070.g6780, Scf00070.g6817, Scf00071.g6836, Scf00071.g6845, Scf00071.g6848, Scf00071.g6849, Scf00071.g6859, Scf00071.g6860, Scf00072.g6876, Scf00072.g6879, Scf00072.g6888, Scf00072.g6889, Scf00072.g6890, Scf00072.g6899, Scf00073.g6926, Scf00073.g6944, Scf00073.g6947, Scf00073.g6965, Scf00074.g6976, Scf00074.g6995, Scf00074.g7000, Scf00074.g7012, Scf00074.g7013, Scf00074.g7020, Scf00074.g7021,
Scf00075.g7027, Scf00075.g7053, Scf00076.g7093, Scf00076.g7101, Scf00076.g7105, Scf00076.g7106, Scf00076.g7111, Scf00076.g7119, Scf00076.g7120, Scf00076.g7123, Scf00076.g7124, Scf00076.g7125, Scf00076.g7133, Scf00076.g7137, Scf00076.g7138, Scf00077.g7147, Scf00077.g7156, Scf00077.g7159, Scf00077.g7162, Scf00077.g7164, Scf00077.g7173, Scf00077.g7188, Scf00077.g7193, Scf00078.g7195, Scf00078.g7196,
Scf00078.g7198, Scf00078.g7199, Scf00078.g7202, Scf00078.g7219, Scf00078.g7227, Scf00078.g7228, Scf00078.g7244, Scf00078.g7252, Scf00078.g7254, Scf00078.g7256, Scf00079.g7275, Scf00079.g7283, Scf00079.g7298, Scf00079.g7301, Scf00079.g7302, Scf00080.g7323, Scf00080.g7324, Scf00080.g7325, Scf00080.g7328, Scf00080.g7336, Scf00080.g7339, Scf00080.g7340, Scf00080.g7354, Scf00080.g7356, Scf00080.g7377,
Scf00080.g7380, Scf00081.g7385, Scf00081.g7400, Scf00081.g7405, Scf00081.g7410, Scf00081.g7411, Scf00081.g7415, Scf00081.g7435, Scf00082.g7466, Scf00082.g7476, Scf00082.g7477, Scf00082.g7503, Scf00082.g7512, Scf00082.g7520, Scf00082.g7522, Scf00083.g7526, Scf00083.g7532, Scf00083.g7533, Scf00083.g7534, Scf00083.g7536, Scf00083.g7537, Scf00083.g7546, Scf00084.g7601, Scf00084.g7604, Scf00084.g7612,
Scf00084.g7615, Scf00084.g7619, Scf00084.g7624, Scf00084.g7625, Scf00085.g7663, Scf00085.g7664, Scf00086.g7670, Scf00086.g7671, Scf00086.g7673, Scf00086.g7683, Scf00086.g7684, Scf00086.g7705, Scf00086.g7708, Scf00086.g7710, Scf00086.g7714, Scf00086.g7715, Scf00086.g7724, Scf00087.g7733, Scf00087.g7742, Scf00087.g7745, Scf00087.g7747, Scf00087.g7756, Scf00087.g7764, Scf00087.g7767, Scf00087.g7778,
Scf00087.g7781, Scf00087.g7782, Scf00088.g7792, Scf00088.g7797, Scf00088.g7798, Scf00088.g7800, Scf00088.g7807, Scf00088.g7811, Scf00088.g7825, Scf00088.g7839, Scf00088.g7840, Scf00089.g7846, Scf00089.g7860, Scf00089.g7861, Scf00089.g7882, Scf00089.g7884, Scf00090.g7893, Scf00090.g7894, Scf00090.g7912, Scf00090.g7920, Scf00090.g7923, Scf00090.g7951, Scf00090.g7959, Scf00091.g7962, Scf00091.g7965,
Scf00091.g7967, Scf00091.g7968, Scf00091.g7979, Scf00091.g7981, Scf00091.g7982, Scf00091.g7983, Scf00091.g7984, Scf00091.g7988, Scf00092.g8011, Scf00092.g8033, Scf00092.g8046, Scf00092.g8049, Scf00093.g8059, Scf00093.g8063, Scf00093.g8071, Scf00093.g8074, Scf00093.g8079, Scf00093.g8083, Scf00093.g8084, Scf00093.g8087, Scf00093.g8096, Scf00093.g8097, Scf00093.g8099, Scf00093.g8108, Scf00093.g8112,
Scf00094.g8122, Scf00094.g8126, Scf00094.g8132, Scf00094.g8133, Scf00094.g8148, Scf00094.g8160, Scf00095.g8190, Scf00095.g8206, Scf00095.g8210, Scf00095.g8211, Scf00095.g8214, Scf00095.g8222, Scf00095.g8226, Scf00095.g8231, Scf00095.g8233, Scf00096.g8234, Scf00096.g8235, Scf00096.g8237, Scf00096.g8238, Scf00096.g8245, Scf00096.g8247, Scf00096.g8248, Scf00096.g8277, Scf00096.g8283, Scf00096.g8288,
Scf00096.g8289, Scf00097.g8302, Scf00097.g8306, Scf00097.g8313, Scf00097.g8319, Scf00097.g8323, Scf00097.g8337, Scf00098.g8352, Scf00098.g8366, Scf00098.g8388, Scf00098.g8389, Scf00099.g8417, Scf00099.g8418, Scf00100.g8419, Scf00100.g8420, Scf00100.g8425, Scf00100.g8430, Scf00100.g8439, Scf00100.g8460, Scf00101.g8503, Scf00101.g8504, Scf00101.g8518, Scf00101.g8519, Scf00101.g8520, Scf00101.g8527,
Scf00101.g8528, Scf00101.g8533, Scf00102.g8549, Scf00102.g8551, Scf00102.g8563, Scf00102.g8574, Scf00102.g8581, Scf00102.g8584, Scf00102.g8585, Scf00102.g8586, Scf00102.g8593, Scf00102.g8597, Scf00103.g8600, Scf00103.g8603, Scf00103.g8607, Scf00103.g8611, Scf00103.g8612, Scf00103.g8613, Scf00103.g8627, Scf00103.g8630, Scf00103.g8638, Scf00104.g8647, Scf00104.g8652, Scf00104.g8653, Scf00104.g8659,
Scf00104.g8664, Scf00104.g8665, Scf00104.g8667, Scf00104.g8677, Scf00104.g8685, Scf00105.g8687, Scf00105.g8700, Scf00105.g8717, Scf00105.g8730, Scf00105.g8740, Scf00106.g8750, Scf00106.g8752, Scf00106.g8772, Scf00106.g8775, Scf00106.g8786, Scf00107.g8787, Scf00107.g8791, Scf00107.g8792, Scf00107.g8797, Scf00107.g8810, Scf00107.g8811, Scf00107.g8825, Scf00107.g8837, Scf00108.g8842, Scf00108.g8853,
Scf00108.g8855, Scf00108.g8866, Scf00108.g8867, Scf00108.g8878, Scf00108.g8879, Scf00109.g8885, Scf00109.g8889, Scf00109.g8904, Scf00109.g8913, Scf00109.g8919, Scf00110.g8920, Scf00110.g8929, Scf00110.g8939, Scf00110.g8950, Scf00110.g8969, Scf00110.g8970, Scf00110.g8971, Scf00110.g8973, Scf00110.g8976, Scf00111.g8982, Scf00111.g8984, Scf00111.g8992, Scf00111.g8999, Scf00111.g9000, Scf00111.g9006,
Scf00111.g9010, Scf00111.g9015, Scf00111.g9020, Scf00112.g9039, Scf00112.g9042, Scf00112.g9046, Scf00112.g9051, Scf00112.g9060, Scf00113.g9100, Scf00113.g9101, Scf00113.g9108, Scf00113.g9113, Scf00113.g9123, Scf00113.g9125, Scf00113.g9126, Scf00113.g9133, Scf00114.g9141, Scf00115.g9171, Scf00115.g9172, Scf00115.g9178, Scf00115.g9205, Scf00115.g9212, Scf00116.g9245, Scf00116.g9249, Scf00116.g9250,
Scf00116.g9251, Scf00116.g9266, Scf00116.g9269, Scf00117.g9284, Scf00117.g9288, Scf00117.g9289, Scf00117.g9295, Scf00117.g9296, Scf00117.g9301, Scf00117.g9310, Scf00117.g9315, Scf00117.g9317, Scf00118.g9340, Scf00118.g9353, Scf00118.g9354, Scf00118.g9368, Scf00118.g9369, Scf00118.g9376, Scf00118.g9379, Scf00118.g9385, Scf00119.g9398, Scf00119.g9399, Scf00119.g9404, Scf00119.g9405, Scf00119.g9407,
Scf00119.g9409, Scf00119.g9420, Scf00120.g9423, Scf00120.g9424, Scf00120.g9426, Scf00120.g9439, Scf00120.g9441, Scf00120.g9446, Scf00120.g9459, Scf00121.g9479, Scf00121.g9502, Scf00122.g9524, Scf00122.g9527, Scf00122.g9547, Scf00122.g9548, Scf00122.g9557, Scf00123.g9587, Scf00123.g9588, Scf00123.g9594, Scf00123.g9606, Scf00123.g9612, Scf00123.g9613, Scf00123.g9614, Scf00124.g9618, Scf00124.g9625,
Scf00124.g9657, Scf00125.g9666, Scf00125.g9671, Scf00125.g9672, Scf00125.g9674, Scf00125.g9679, Scf00125.g9694, Scf00125.g9695, Scf00125.g9706, Scf00126.g9715, Scf00126.g9717, Scf00126.g9723, Scf00126.g9727, Scf00126.g9729, Scf00126.g9739, Scf00126.g9740, Scf00127.g9759, Scf00127.g9763, Scf00127.g9785, Scf00127.g9786, Scf00127.g9799, Scf00129.g9841, Scf00129.g9863, Scf00129.g9872, Scf00130.g9877,
Scf00130.g9914, Scf00130.g9916, Scf00130.g9917, Scf00131.g9921, Scf00131.g9927, Scf00131.g9928, Scf00131.g9931, Scf00131.g9940, Scf00131.g9952, Scf00132.g9964, Scf00132.g9984, Scf00132.g9989, Scf00132.g9990, Scf00132.g9995, Scf00133.g10009, Scf00133.g10015, Scf00133.g10022, Scf00133.g10052, Scf00133.g10053, Scf00133.g10054, Scf00134.g10059, Scf00134.g10062, Scf00134.g10063, Scf00134.g10071, Scf00134.g10073,
Scf00134.g10074, Scf00134.g10075, Scf00134.g10076, Scf00134.g10079, Scf00134.g10084, Scf00134.g10089, Scf00134.g10092, Scf00134.g10094, Scf00134.g10097, Scf00135.g10101, Scf00135.g10121, Scf00136.g10124, Scf00136.g10126, Scf00136.g10136, Scf00137.g10169, Scf00137.g10172, Scf00138.g10189, Scf00138.g10195, Scf00138.g10199, Scf00138.g10202, Scf00138.g10204, Scf00138.g10205, Scf00138.g10208, Scf00138.g10209, Scf00139.g10214,
Scf00139.g10215, Scf00139.g10216, Scf00139.g10217, Scf00139.g10218, Scf00139.g10225, Scf00139.g10231, Scf00139.g10235, Scf00139.g10239, Scf00139.g10242, Scf00140.g10256, Scf00140.g10257, Scf00140.g10258, Scf00140.g10259, Scf00140.g10263, Scf00140.g10267, Scf00140.g10269, Scf00140.g10294, Scf00140.g10299, Scf00141.g10309, Scf00142.g10338, Scf00142.g10346, Scf00142.g10349, Scf00142.g10357, Scf00142.g10358, Scf00143.g10377,
Scf00143.g10378, Scf00143.g10385, Scf00143.g10388, Scf00144.g10415, Scf00145.g10420, Scf00145.g10426, Scf00145.g10435, Scf00145.g10446, Scf00145.g10447, Scf00146.g10463, Scf00146.g10464, Scf00146.g10481, Scf00146.g10489, Scf00146.g10492, Scf00147.g10503, Scf00147.g10518, Scf00147.g10523, Scf00147.g10535, Scf00148.g10546, Scf00148.g10569, Scf00148.g10580, Scf00148.g10583, Scf00149.g10587, Scf00149.g10589, Scf00149.g10590,
Scf00149.g10602, Scf00149.g10604, Scf00149.g10605, Scf00149.g10609, Scf00149.g10610, Scf00149.g10615, Scf00149.g10625, Scf00149.g10627, Scf00150.g10648, Scf00150.g10649, Scf00150.g10652, Scf00150.g10665, Scf00150.g10666, Scf00151.g10672, Scf00151.g10682, Scf00151.g10684, Scf00151.g10685, Scf00151.g10688, Scf00151.g10699, Scf00151.g10701, Scf00151.g10703, Scf00151.g10704, Scf00151.g10711, Scf00152.g10721, Scf00153.g10736,
Scf00153.g10752, Scf00153.g10754, Scf00153.g10759, Scf00153.g10763, Scf00153.g10766, Scf00154.g10785, Scf00154.g10794, Scf00154.g10802, Scf00155.g10807, Scf00155.g10827, Scf00155.g10828, Scf00155.g10838, Scf00156.g10856, Scf00156.g10878, Scf00156.g10879, Scf00157.g10896, Scf00157.g10910, Scf00157.g10911, Scf00157.g10914, Scf00157.g10924, Scf00157.g10929, Scf00158.g10935, Scf00158.g10942, Scf00158.g10954, Scf00158.g10959,
Scf00158.g10960, Scf00158.g10961, Scf00158.g10967, Scf00159.g10984, Scf00159.g10988, Scf00159.g10992, Scf00159.g10995, Scf00159.g10996, Scf00159.g11006, Scf00159.g11010, Scf00160.g11014, Scf00160.g11023, Scf00160.g11024, Scf00160.g11043, Scf00160.g11044, Scf00160.g11046, Scf00160.g11047, Scf00160.g11060, Scf00161.g11077, Scf00161.g11082, Scf00161.g11100, Scf00161.g11101, Scf00161.g11105, Scf00161.g11106, Scf00161.g11107,
Scf00162.g11110, Scf00162.g11112, Scf00162.g11128, Scf00162.g11129, Scf00162.g11134, Scf00162.g11140, Scf00162.g11141, Scf00162.g11146, Scf00163.g11153, Scf00163.g11167, Scf00163.g11170, Scf00163.g11176, Scf00164.g11188, Scf00164.g11201, Scf00164.g11212, Scf00165.g11227, Scf00166.g11271, Scf00167.g11285, Scf00167.g11288, Scf00167.g11292, Scf00167.g11295, Scf00167.g11296, Scf00167.g11302, Scf00167.g11303, Scf00167.g11311,
Scf00168.g11318, Scf00168.g11321, Scf00168.g11333, Scf00168.g11337, Scf00168.g11348, Scf00169.g11352, Scf00169.g11353, Scf00169.g11358, Scf00169.g11368, Scf00169.g11369, Scf00169.g11376, Scf00169.g11377, Scf00169.g11383, Scf00169.g11385, Scf00170.g11400, Scf00170.g11423, Scf00172.g11451, Scf00172.g11458, Scf00172.g11467, Scf00172.g11477, Scf00173.g11480, Scf00173.g11482, Scf00173.g11483, Scf00173.g11488, Scf00173.g11491,
Scf00173.g11492, Scf00173.g11493, Scf00173.g11500, Scf00173.g11512, Scf00173.g11513, Scf00174.g11526, Scf00175.g11536, Scf00175.g11540, Scf00175.g11541, Scf00175.g11551, Scf00177.g11565, Scf00177.g11583, Scf00178.g11605, Scf00178.g11626, Scf00178.g11629, Scf00179.g11641, Scf00179.g11642, Scf00179.g11650, Scf00179.g11651, Scf00179.g11656, Scf00179.g11662, Scf00180.g11677, Scf00180.g11687, Scf00181.g11720, Scf00181.g11721,
Scf00182.g11726, Scf00183.g11750, Scf00183.g11755, Scf00183.g11766, Scf00184.g11771, Scf00184.g11779, Scf00184.g11790, Scf00184.g11793, Scf00185.g11802, Scf00186.g11840, Scf00186.g11842, Scf00186.g11852, Scf00187.g11886, Scf00187.g11890, Scf00187.g11891, Scf00187.g11892, Scf00187.g11893, Scf00187.g11895, Scf00187.g11896, Scf00187.g11897, Scf00187.g11899, Scf00187.g11913, Scf00188.g11917, Scf00188.g11918, Scf00188.g11921,
Scf00188.g11922, Scf00188.g11926, Scf00188.g11944, Scf00189.g11949, Scf00189.g11956, Scf00189.g11957, Scf00190.g11971, Scf00190.g11973, Scf00190.g11984, Scf00190.g11994, Scf00190.g11998, Scf00191.g12012, Scf00191.g12028, Scf00192.g12046, Scf00192.g12058, Scf00192.g12068, Scf00192.g12069, Scf00193.g12072, Scf00193.g12075, Scf00193.g12076, Scf00193.g12089, Scf00193.g12107, Scf00194.g12109, Scf00194.g12115, Scf00195.g12148,
Scf00195.g12150, Scf00195.g12151, Scf00195.g12159, Scf00195.g12160, Scf00195.g12167, Scf00196.g12173, Scf00197.g12223, Scf00197.g12224, Scf00197.g12225, Scf00197.g12227, Scf00197.g12229, Scf00197.g12237, Scf00197.g12242, Scf00197.g12243, Scf00197.g12245, Scf00197.g12253, Scf00198.g12262, Scf00198.g12264, Scf00198.g12265, Scf00198.g12268, Scf00198.g12273, Scf00198.g12274, Scf00198.g12283, Scf00198.g12285, Scf00198.g12288,
Scf00199.g12292, Scf00199.g12305, Scf00199.g12308, Scf00199.g12315, Scf00199.g12317, Scf00199.g12319, Scf00199.g12322, Scf00200.g12331, Scf00200.g12338, Scf00200.g12354, Scf00200.g12356, Scf00201.g12362, Scf00201.g12364, Scf00201.g12365, Scf00201.g12374, Scf00201.g12381, Scf00201.g12383, Scf00203.g12422, Scf00203.g12446, Scf00204.g12461, Scf00204.g12472, Scf00204.g12476, Scf00204.g12477, Scf00204.g12484, Scf00205.g12496
